L-proline biosynthesis in Slackia isoflavoniconvertens

Class: Amino-acid biosynthesis. Proteins placed by automatic annotation (unreviewed entries).

Sub-pathway: L-glutamate 5-semialdehyde from L-glutamate
Step 1 of 2: glutamate 5-kinase (EC 2.7.2.11). Genes: proB (DMP05_06170, A0A3N0IDJ7)
  L-glutamate + ATP = L-glutamyl 5-phosphate + ADP [RHEA:14877]
Step 2 of 2: glutamate-5-semialdehyde dehydrogenase (EC 1.2.1.41). Genes: proA (DMP05_06165, A0A3N0IC94)
  L-glutamate 5-semialdehyde + phosphate + NADP(+) = L-glutamyl 5-phosphate + NADPH + H(+) [RHEA:19541]

Sub-pathway: L-proline from L-glutamate 5-semialdehyde
Step 1 of 1: pyrroline-5-carboxylate reductase (EC 1.5.1.2). Genes: proC (DMP05_03415, A0A3N0IH06)
  L-proline + NADP(+) = (S)-1-pyrroline-5-carboxylate + NADPH + 2 H(+) [RHEA:14109]
  L-proline + NAD(+) = (S)-1-pyrroline-5-carboxylate + NADH + 2 H(+) [RHEA:14105]
